# Vitamin B6 metabolism - Paenibacillus salivarius
KEGG pathway pady00750
Organism: Paenibacillus salivarius (Prokaryotes > Bacteria > Bacilli > Paenibacillus)
Genes are placed on KEGG's reference pathway by orthology. The organism may not use every step.
Only part of this genome's gene assignments is listed here.
Class: Metabolism > Metabolism of cofactors and vitamins

Reactions
  D-Ribose 5-phosphate + D-Glyceraldehyde 3-phosphate + L-Glutamine => Pyridoxal phosphate. D-Ribose 5-phosphate + D-Glyceraldehyde 3-phosphate + L-Glutamine <=> Pyridoxal phosphate + L-Glutamate + 3 H2O + Orthophosphate (R10089, EC 4.3.3.6). Catalysed by pyridoxal 5'-phosphate synthase pdxS subunit: pdxS (ACSFXJ_00430).
